External stimuli response > toxic compounds > arsenic > glutathione-mediated detoxification
Tripterygium wilfordii, MapMan bin assignment (PLAZA 5.0)

Identifier: 26.7.2.3
Parent bin: External stimuli response > toxic compounds > arsenic
Child terms with annotated genes: External stimuli response > toxic compounds > arsenic > glutathione-mediated detoxification > phytochelatin synthase (PCS) (2); External stimuli response > toxic compounds > arsenic > glutathione-mediated detoxification > class lambda glutathione S-transferase (4)

External stimuli response > toxic compounds > arsenic > glutathione-mediated detoxification > phytochelatin synthase (PCS) (2):
TWI18G1244, TWI12G1281

External stimuli response > toxic compounds > arsenic > glutathione-mediated detoxification > class lambda glutathione S-transferase (4):
TWI15G0501 TWI31G0898 TWI31G1147 TWI31G1325
